Cytoskeleton in muscle cells - Plectropomus leopardus (leopard coralgrouper)
KEGG pathway plep04820
Organism: Plectropomus leopardus (leopard coralgrouper) (Eukaryotes > Animals > Fishes > other Teleostei)
Genes are placed on KEGG's reference pathway by orthology. The organism may not use every step.
Class: Cellular Processes > Cell motility

## Genes
* ampd3a (121943016): AMP deaminase [K01490; EC 3.5.4.6]
* ampd2b (121946604): AMP deaminase [K01490; EC 3.5.4.6]
* ampd1 (121947302): AMP deaminase [K01490; EC 3.5.4.6]
* ampd3b (121949661): AMP deaminase [K01490; EC 3.5.4.6]
* 121956315: AMP deaminase [K01490; EC 3.5.4.6]
* atp1a3b (121945226): sodium/potassium-transporting ATPase subunit alpha [K01539; EC 7.2.2.13]
* atp1a2a (121951800): sodium/potassium-transporting ATPase subunit alpha [K01539; EC 7.2.2.13]
* atp1a3a (121957722): sodium/potassium-transporting ATPase subunit alpha [K01539; EC 7.2.2.13]
* 121962711: sodium/potassium-transporting ATPase subunit alpha [K01539; EC 7.2.2.13]
* 121962712: sodium/potassium-transporting ATPase subunit alpha [K01539; EC 7.2.2.13]
* atp1b2a (121940104): sodium/potassium-transporting ATPase subunit beta [K01540]
* atp1b1a (121940989): sodium/potassium-transporting ATPase subunit beta [K01540]
* atp1b4 (121948110): sodium/potassium-transporting ATPase subunit beta [K01540]
* atp1b3a (121951442): sodium/potassium-transporting ATPase subunit beta [K01540]
* atp1b2b (121952964): sodium/potassium-transporting ATPase subunit beta [K01540]
* 121962919: sodium/potassium-transporting ATPase subunit beta [K01540]
* 121963751: sodium/potassium-transporting ATPase subunit beta [K01540]
* eno3 (121939045): beta-enolase [K01689; EC 4.2.1.11]
* 121945271: gamma-enolase-like [K01689; EC 4.2.1.11]
* eno1a (121946690): enolase 1a, (alpha) isoform X1 [K01689; EC 4.2.1.11]
* 121958204: gamma-enolase [K01689; EC 4.2.1.11]
* eno1b (121958934): enolase 1b, (alpha) [K01689; EC 4.2.1.11]
* daam2 (121953211): dishevelled associated activator of morphogenesis [K04512]
* daam1a (121953405): dishevelled associated activator of morphogenesis [K04512]
* daam1b (121955389): dishevelled associated activator of morphogenesis [K04512]
* thbs4a (121944686): thrombospondin-4a [K04659]
* thbs3a (121945915): LOW QUALITY PROTEIN: thrombospondin-3a-like [K04659]
* thbs2a (121954406): thrombospondin-2 isoform X1 [K04659]
* thbs4b (121959583): thrombospondin-4-B [K04659]
* comp (121962346): cartilage oligomeric matrix protein [K04659]
* dcn (121961417): decorin [K04660]
* lama1 (121948678): laminin subunit alpha-1-like [K05637]
* lama2 (121955856): laminin subunit alpha-2 [K05637]
* actb1 (121941735): actin, cytoplasmic 1 [K05692]
* 121944078: actin, cytoplasmic 1-like isoform X1 [K05692]
* 121944669: LOW QUALITY PROTEIN: actin, cytoplasmic 1-like [K05692]
* actb2 (121957309): actin, cytoplasmic 2 [K05692]
* 121954668: vinculin-like isoform X1 [K05700]
* 121958663: vinculin [K05700]
* fn1b (121947868): fibronectin 1b isoform X1 [K05717]
* fn1a (121949574): fibronectin 1a isoform X1 [K05717]
* itgb1a (121960477): integrin beta 1 [K05719]
* myl1 (121949575): myosin light chain 1 [K05738]
* diaph1 (121947924): LOW QUALITY PROTEIN: protein diaphanous homolog 1-like [K05740]
* diaph2 (121947914): diaphanous 2 [K05741]
* diaph3 (121942504): diaphanous 3 [K05745]
* tnnc1b (121947153): troponin C, slow skeletal and cardiac muscles [K05865]
* tnnc1a (121947457): troponin C, slow skeletal and cardiac muscles [K05865]
* sptan1 (121959664): spectrin alpha, non-erythrocytic (fodrin) [K06114]
* sptbn1 (121954401): spectrin beta chain, non-erythrocytic 1 isoform X1 [K06115]
* col1a1a (121956874): LOW QUALITY PROTEIN: collagen, type I, alpha 1a [K06236]
* col1a2 (121957433): collagen alpha-2(I) chain [K06236]
* col1a1b (121958474): collagen, type I, alpha 1b [K06236]
* col4a3 (121942815): LOW QUALITY PROTEIN: collagen alpha-5(IV) chain [K06237]
* col4a4 (121943441): LOW QUALITY PROTEIN: collagen alpha-4(IV) chain [K06237]
* col4a2 (121949437): collagen alpha-2(IV) chain isoform X1 [K06237]
* col4a1 (121949439): collagen alpha-1(IV) chain [K06237]
* 121951868: collagen alpha-5(IV) chain-like [K06237]
* 121951869: collagen alpha-4(IV) chain-like [K06237]
* col4a5 (121962341): collagen alpha-5(IV) chain [K06237]
* col4a6 (121962342): collagen alpha-6(IV) chain [K06237]
* col6a4a (121945378): LOW QUALITY PROTEIN: collagen alpha-6(VI) chain [K06238]
* 121945558: collagen alpha-6(VI) chain-like [K06238]
* 121948882: LOW QUALITY PROTEIN: collagen alpha-3(VI) chain-like [K06238]
* 121949511: collagen alpha-2(VI) chain-like isoform X1 [K06238]
* col6a1 (121951182): collagen alpha-1(VI) chain [K06238]
* 121951183: collagen alpha-2(VI) chain-like [K06238]
* agrn (121946576): agrin [K06254]
* hspg2 (121946944): basement membrane-specific heparan sulfate proteoglycan core protein [K06255]
* 121947105: dystroglycan 1 [K06265]
* dag1 (121961054): dystroglycan 1 [K06265]
* tln2b (121949726): talin-2 isoform X1 [K06271]
* tln1 (121959638): talin-1 [K06271]
* tln2a (121960475): talin-2a isoform X1 [K06271]
* zyx (121945247): zyxin [K06273]
* itga1 (121959781): integrin alpha-1 [K06480]
* itga2.2 (121944191): integrin alpha-2-like [K06481]
* 121956879: integrin alpha-3-like isoform X1 [K06482]
* itga3b (121958881): integrin alpha-3b [K06482]
* itga4 (121948858): integrin alpha-4 isoform X1 [K06483]
* itga5 (121946575): integrin alpha-5 [K06484]
* 121952645: integrin alpha-5-like [K06484]
* itga6a (121948837): integrin alpha-6 isoform X1 [K06485]
* itgb3a (121956048): integrin beta-3-like [K06493]
* itgb3b (121958498): integrin beta-3b [K06493]
* itgb4 (121958520): integrin beta-4 isoform X1 [K06525]
* itga7 (121957487): integrin alpha-7 [K06583]
* itga8 (121946070): integrin alpha-8 [K06584]
* itga9 (121954488): integrin alpha-9 [K06585]
* itga10 (121945894): integrin alpha-10 [K06586]
* itga11a (121946780): integrin alpha-11a isoform X1 [K06587]
* itgb5 (121948823): integrin beta-5 [K06588]
* itgb6 (121947844): integrin beta-6 [K06589]
* itgb8 (121957740): integrin beta-8 [K06591]
* fbn1 (121947108): fibrillin-1 [K06825]
* nid1a (121954566): nidogen (entactin) [K06826]
* nid2a (121962961): nidogen (entactin) [K06826]
* 121941355: LOW QUALITY PROTEIN: desmoglein-4-like [K07597]
* 121963045: desmoglein-2-like [K07597]
* dsc2l (121951324): desmocollin 2 [K07601]
* vimr1 (121957565): vimentin-like [K07606]
* desma (121948741): desmin [K07610]
* desmb (121963055): desmin [K07610]
* lmnb1 (121959879): lamin B [K07611]
* lmnl3 (121960988): lamin B [K07611]
* lmnb2 (121964880): lamin B [K07611]
* bgnb (121947327): biglycan [K08118]
* col9a3 (121946879): collagen alpha-3(IX) chain [K08131]
* col9a1b (121954757): collagen, type IX, alpha 1b [K08131]
* col9a2 (121958166): collagen alpha-2(IX) chain [K08131]
* col9a1c (121958267): LOW QUALITY PROTEIN: collagen alpha-1(IX) chain-like [K08131]
* capn3a (121953730): calpain-3 [K08573; EC 3.4.22.54]
* capn3b (121955200): calpain-3b isoform X1 [K08573; EC 3.4.22.54]
* ank2a (121941902): ankyrin-2 [K09255]
* ank2b (121962375): ankyrin-2 [K09255]
* tpm3 (121957687): tropomyosin 3 [K09290]
* 121965221: tropomyosin 3 [K09290]
* csrp3 (121946321): cysteine and glycine-rich protein 3 [K09377]
* csrp1a (121947388): cysteine and glycine-rich protein 1-like [K09377]
* csrp1b (121959477): cysteine and glycine-rich protein 1b [K09377]
* csrp2 (121961177): cysteine and glycine-rich protein 2 [K09377]
* jupa (121941778): junction plakoglobin [K10056]
* jupb (121956668): junction plakoglobin [K10056]
* myl2b (121944028): myosin, light chain 2b, regulatory, cardiac, slow [K10351]
* myl2a (121949397): myosin regulatory light chain 2a [K10351]
* capza1b (121946786): F-actin-capping protein subunit alpha [K10364]
* 121950262: F-actin-capping protein subunit alpha [K10364]
* capza1a (121959194): F-actin-capping protein subunit alpha [K10364]
* capzb (121956418): F-actin-capping protein subunit beta [K10365]
* dmd (121962931): dystrophin [K10366]
* tmod1 (121941837): tropomodulin [K10370]
* tmod2 (121947279): tropomodulin [K10370]
* tmod4 (121964714): tropomodulin [K10370]
* tnnt1 (121957222): troponin T, slow skeletal muscle [K10372]
* 121958761: troponin T, slow skeletal muscle [K10372]
* tpm1 (121950371): tropomyosin 1 [K10373]
* 121960605: tropomyosin 1 [K10373]
* tpm2 (121959552): tropomyosin 2 [K10374]
* dspa (121951787): desmoplakin [K10381]
* 121946171: plectin [K10388]
* pleca (121957779): plectin [K10388]
* trim54 (121955495): tripartite motif-containing protein 54 [K10653]
* trim101 (121946517): tripartite motif-containing protein 55-like [K10654]
* trim55a (121951159): E3 ubiquitin-protein ligase TRIM63-like [K10654]
* trim55b (121960470): tripartite motif-containing protein 55b isoform X1 [K10654]
* trim63b (121949034): E3 ubiquitin-protein ligase TRIM63 [K10655; EC 2.3.2.27]
* 121962899: E3 ubiquitin-protein ligase TRIM63-like [K10655; EC 2.3.2.27]
* tnnc2.2 (121947095): troponin C, skeletal muscle [K12042]
* tnnc2.1 (121947096): troponin C, skeletal muscle [K12042]
* 121965826: troponin C, skeletal muscle [K12042]
* tnni2a.1 (121956907): troponin I type 2a (skeletal, fast), tandem duplicate 1 [K12043]
* 121956908: troponin I, fast skeletal muscle-like [K12043]
* 121963482: troponin I, fast skeletal muscle-like [K12043]
* tnnt2a (121947379): troponin T, cardiac muscle [K12045]
* tnnt2d (121950613): troponin T, cardiac muscle [K12045]
* tnnt2b (121959449): troponin T, cardiac muscle [K12045]
* tnnt2c (121961434): troponin T, cardiac muscle [K12045]
* tnnt2e (121961476): troponin T, cardiac muscle [K12045]
* 121946628: troponin T, fast skeletal muscle [K12046]
* tnnt3a (121956897): troponin T, fast skeletal muscle [K12046]
* acta1a (121942312): actin, alpha cardiac muscle [K12314]
* acta1b (121951369): actin, alpha cardiac muscle [K12314]
* 121953212: actin, alpha cardiac muscle [K12314]
* actc1b (121953743): actin, alpha cardiac muscle [K12314]
* actc1a (121955164): actin, alpha cardiac muscle [K12314]
* mybpc1 (121961193): myosin-binding protein C, slow-type [K12557]
* mybpc2a (121956445): myosin-binding protein C, fast-type [K12558]
* mybpc2b (121958836): myosin-binding protein C, fast-type [K12558]
* sgcd (121952236): delta-sarcoglycan [K12563]
* sgcg (121943348): gamma-sarcoglycan [K12564]
* sgca (121959231): alpha-sarcoglycan [K12565]
* sgcb (121939791): beta-sarcoglycan [K12566]
* ttn.1 (121948672): LOW QUALITY PROTEIN: titin [K12567; EC 2.7.11.1]
* 121949594: LOW QUALITY PROTEIN: titin-like [K12567; EC 2.7.11.1]
* mybpc3 (121937581): myosin-binding protein C, cardiac-type [K12568]
* emd (121947141): emerin [K12569]
* lmna (121945134): lamin A/C [K12641]
* 121958080: lamin A/C [K12641]
* pkp2 (121961384): plakophilin 2 [K12642]
* myl13 (121951310): myosin light chain 3 [K12749]
* 121960117: myosin light chain 5-like [K12753]
* myl7 (121944019): myosin regulatory light chain 2, atrial isoform isoform X1 [K12754]
* myl9b (121954133): myosin regulatory light polypeptide 9 [K12755]
* mylpfa (121957014): myosin light chain, phosphorylatable, fast skeletal muscle a [K12758]
* mylpfb (121958627): myosin light chain, phosphorylatable, fast skeletal muscle b [K12758]
* 121963586: myosin regulatory light chain 2, skeletal muscle isoform-like [K12758]
* elna (121943685): elastin [K14211]
* fhl1a (121947668): four and a half LIM domains protein 1 [K14365]
* fhl1b (121952919): four and a half LIM domains protein 1 [K14365]
* fhl2a (121948934): four and a half LIM domains protein 2 [K14380]
* 121945485: syndecan 2 [K16336]
* sdc2 (121957891): syndecan-2 [K16336]
* sdc3 (121958180): syndecan-3 [K16337]
* 121938761: syndecan 4 [K16338]
* 121955380: syndecan 4 [K16338]
* sdc4 (121960977): LOW QUALITY PROTEIN: syndecan-4 [K16338]
* thbs1a (121953263): thrombospondin-1-like [K16857]
* thbs1b (121955248): thrombospondin-1 [K16857]
* fbln2 (121956876): fibulin-2-like [K17307]
* obscnb (121951232): obscurin [K17531; EC 2.7.11.1]
* obscna (121963608): obscurin [K17531; EC 2.7.11.1]
* 121951961: myosin-7 [K17751]
* 121960390: myosin-6-like [K17751]
* neb (121948713): nebulin [K18267]
* syne1b (121953250): nesprin-1 [K19326]
* syne1a (121955672): nesprin-1 [K19326]
* sun2 (121942269): SUN domain-containing protein 1/2 [K19347]
* sun1b (121957109): SUN domain-containing protein 1/2 [K19347]
* lbr (121955683): Delta14-sterol reductase (lamin-B receptor) [K19532; EC 1.3.1.70]
* col24a1 (121941362): collagen alpha-1(XXIV) chain [K19721]
* col5a3b (121941639): LOW QUALITY PROTEIN: collagen alpha-1(XI) chain-like [K19721]
* col27a1b (121944219): collagen alpha-1(XXVII) chain B [K19721]
* col5a2a (121948889): collagen, type V, alpha 2a [K19721]
* 121951566: collagen alpha-1(XI) chain-like [K19721]
* col5a3a (121956578): collagen, type V, alpha 3a isoform X1 [K19721]
* col11a2 (121957544): collagen alpha-2(XI) chain isoform X1 [K19721]
* col5a1 (121959568): collagen alpha-1(XI) chain isoform X1 [K19721]
* col27a1a (121959793): collagen alpha-1(XXVII) chain A [K19721]
* si:ch211-196i2.1 (121960103): collagen alpha-1(I) chain [K19721]
* col11a1a (121960561): collagen, type XI, alpha 1a [K19721]
* 121962910: collagen alpha-2(V) chain-like [K19721]
* pdlim5a (121943947): PDZ and LIM domain protein 5/6/7 [K19867]
* 121954249: PDZ and LIM domain protein 5/6/7 [K19867]
* ldb3b (121958656): PDZ and LIM domain protein 5/6/7 [K19867]
* pdlim5b (121959987): PDZ and LIM domain protein 5/6/7 [K19867]
* myot (121948367): myotilin [K19875]
* 121945459: uncharacterized protein zmp:0000000930 [K19879]
* tcap (121956958): telethonin [K19879]
* actn2b (121954513): actinin alpha 2/3 [K21073]
* actn3b (121962020): actinin alpha 2/3 [K21073]
* ankrd1a (121954799): ankyrin repeat domain-containing protein 1 [K21433]
* ankrd2 (121954494): ankyrin repeat domain-containing protein 2 [K21434]
* syne3 (121953472): nesprin-3 [K21761]
* mypn (121954918): myopalladin [K22028]
* lmod3 (121946476): leiomodin [K22030]
* lmod1b (121949915): leiomodin [K22030]
* lmod2a (121950488): leiomodin [K22030]
* lmod2b (121961659): leiomodin [K22030]
* sspn (121950468): sarcospan [K22194]
* fbn3 (121966583): fibrillin-2b isoform X1 [K23342]
* 121941698: PDZ and LIM domain protein 1/2/3/4 [K23353]
* pdlim2 (121944942): PDZ and LIM domain protein 1/2/3/4 [K23353]
* pdlim4 (121952278): PDZ and LIM domain protein 1/2/3/4 [K23353]
* pdlim1 (121954649): PDZ and LIM domain protein 1/2/3/4 [K23353]
* sptbn2 (121952735): spectrin beta, non-erythrocytic 2 [K23932]
* fmnl3 (121946431): formic-like protein [K23957]
* fmnl2a (121948766): formic-like protein [K23957]
* fmnl1a (121956141): formic-like protein [K23957]
* fmnl1b (121959002): formic-like protein [K23957]
* fmnl2b (121962724): formic-like protein [K23957]
* inf2 (121953403): inverted formin-2 [K23958]
* 121955255: inverted formin-2 [K23958]
* snta1 (121961103): alpha-syntrophin [K24063]
* sntb1 (121946305): beta-syntrophin [K24064]
* sntb2 (121949942): beta-syntrophin [K24064]
* synpo2a (121961961): synaptopodin-2 [K24066]
* 121946465: LOW QUALITY PROTEIN: myosin-7B-like [K24220]
* fhl3a (121945633): four and a half LIM domains protein 3 [K24414]
* fhl3b (121958238): four and a half LIM domains protein 3 [K24414]
* nrap (121958684): nebulin-related-anchoring protein [K24421]
* mybpha (121947365): myosin-binding protein H [K24494]
* mybphb (121948554): myosin-binding protein H [K24494]
* myom2a (121942359): myomesin [K24495]
* myom3 (121945927): myomesin [K24495]
* myom1a (121951651): myomesin [K24495]
* myom2b (121956143): myomesin [K24495]
* myom1b (121960729): myomesin [K24495]
* dtna (121951079): dystrobrevin alpha [K26998]
* sgce (121957644): epsilon-sarcoglycan [K27061]
* sgcz (121942392): zeta-sarcoglycan isoform X1 [K27062]
* 121962163: zeta-sarcoglycan-like isoform X1 [K27062]
* xirp2b (121949445): xin actin-binding repeat-containing protein [K27381]
* xirp1 (121951817): xin actin-binding repeat-containing protein [K27381]
* xirp2a (121962645): xin actin-binding repeat-containing protein [K27381]
* 121942137: creatine kinase M-type [K27382; EC 2.7.3.2]
* ckmb (121942904): creatine kinase M-type [K27382; EC 2.7.3.2]
* ckma (121952649): creatine kinase M-type [K27382; EC 2.7.3.2]
* tmem43 (121956615): transmembrane protein 43 [K27488]
